Pathway: Chemical carcinogenesis - DNA adducts - Pipistrellus kuhlii (Kuhl's pipistrelle)
KEGG pathway pkl05204
Organism: Pipistrellus kuhlii (Kuhl's pipistrelle) (Eukaryotes > Animals > Mammals > Chiroptera)
Genes are placed on KEGG's reference pathway by orthology. The organism may not use every step.
Class: Human Diseases > Cancer: overview

Genes:
118723440: carbonyl reductase [NADPH] 1 [K00079; EC 1.1.1.184, 1.1.1.189, 1.1.1.197]
118723441: carbonyl reductase [NADPH] 1-like [K00079; EC 1.1.1.184, 1.1.1.189, 1.1.1.197]
118729707: arylamine N-acetyltransferase 1-like [K00622; EC 2.3.1.5]
118730409: arylamine N-acetyltransferase 1-like isoform X1 [K00622; EC 2.3.1.5]
118730410: arylamine N-acetyltransferase 1 [K00622; EC 2.3.1.5]
118705701: UDP-glucuronosyltransferase 2A1-like isoform X1 [K00699; EC 2.4.1.17]
118705721: UDP-glucuronosyltransferase 2A3-like [K00699; EC 2.4.1.17]
118705732: UDP-glucuronosyltransferase 2B31-like isoform X1 [K00699; EC 2.4.1.17]
118705753: UDP-glucuronosyltransferase 2B31-like [K00699; EC 2.4.1.17]
UGT1A1 (118709113): UDP-glucuronosyltransferase 1A1 [K00699; EC 2.4.1.17]
118709114: UDP-glucuronosyltransferase 1A3-like isoform X1 [K00699; EC 2.4.1.17]
118709115: UDP-glucuronosyltransferase 1-6-like [K00699; EC 2.4.1.17]
118709116: UDP-glucuronosyltransferase 1A7-like [K00699; EC 2.4.1.17]
118705403: glutathione S-transferase A2 [K00799; EC 2.5.1.18]
118705404: glutathione S-transferase A2-like [K00799; EC 2.5.1.18]
118705405: glutathione S-transferase A2-like [K00799; EC 2.5.1.18]
GSTA4 (118705445): glutathione S-transferase A4 [K00799; EC 2.5.1.18]
118705446: glutathione S-transferase alpha-4-like [K00799; EC 2.5.1.18]
118705999: glutathione S-transferase A2-like [K00799; EC 2.5.1.18]
118710421: glutathione S-transferase theta-2B-like [K00799; EC 2.5.1.18]
118710422: glutathione S-transferase theta-1-like [K00799; EC 2.5.1.18]
118710423: glutathione S-transferase theta-3-like [K00799; EC 2.5.1.18]
118710426: glutathione S-transferase theta-4-like [K00799; EC 2.5.1.18]
MGST2 (118711614): microsomal glutathione S-transferase 2 isoform X1 [K00799; EC 2.5.1.18]
GSTO2 (118719452): glutathione S-transferase omega-2 [K00799; EC 2.5.1.18]
GSTO1 (118719453): glutathione S-transferase omega-1 [K00799; EC 2.5.1.18]
MGST3 (118721747): microsomal glutathione S-transferase 3 [K00799; EC 2.5.1.18]
GSTM3 (118727108): glutathione S-transferase Mu 3 [K00799; EC 2.5.1.18]
118727110: glutathione S-transferase Mu 1-like [K00799; EC 2.5.1.18]
GSTM4 (118727111): glutathione S-transferase Mu 4 [K00799; EC 2.5.1.18]
MGST1 (118729459): microsomal glutathione S-transferase 1 [K00799; EC 2.5.1.18]
118704897: sulfotransferase 1A1 [K01014; EC 2.8.2.1]
EPHX1 (118727632): epoxide hydrolase 1 [K01253; EC 3.3.2.9]
HPGDS (118703961): hematopoietic prostaglandin D synthase isoform X1 [K04097; EC 5.3.99.2, 2.5.1.18]
118728867: cytochrome P450 1A1 [K07408; EC 1.14.14.1]
118717247: cytochrome P450 1B1 [K07410; EC 1.14.14.1]
118719320: cytochrome P450 2C18-like isoform X1 [K07413; EC 1.14.14.1]
118719322: cytochrome P450 2C21-like [K07413; EC 1.14.14.1]
118719385: cytochrome P450 2C23-like [K07413; EC 1.14.14.1]
118719546: cytochrome P450 2E1 [K07415; EC 1.14.14.-]
118703231: cytochrome P450 3A12-like isoform X1 [K07424; EC 1.14.14.1]
SULT2A1 (118715986): bile salt sulfotransferase [K11822; EC 2.8.2.14]
118716937: bile salt sulfotransferase-like [K11822; EC 2.8.2.14]
PTGS2 (118721470): prostaglandin G/H synthase 2 [K11987; EC 1.14.99.1]
GSTK1 (118714166): glutathione S-transferase kappa 1 isoform X1 [K13299; EC 2.5.1.18]
HSD11B1 (118721335): corticosteroid 11-beta-dehydrogenase isozyme 1 isoform X1 [K15680; EC 1.1.1.146]
HSD11B1L (118731439): LOW QUALITY PROTEIN: hydroxysteroid 11-beta-dehydrogenase 1-like protein [K15680; EC 1.1.1.146]
118730245: cytochrome P450 2A13 [K17685; EC 1.14.14.1]
GSTP1 (118706960): glutathione S-transferase P isoform X1 [K23790; EC 2.5.1.18]
